A KEGG organism pathway
Organism: Thiosulfativibrio zosterae (Prokaryotes > Bacteria > other Gammaproteobacteria > Thiosulfativibrio)
Projected from a reference pathway through KEGG orthologs, so not all of it need apply to this organism.

[Genes]
recJ (THMIRHAT_14450): single-stranded-DNA-specific exonuclease [K07462; EC 3.1.-.-]
ssb (THMIRHAT_03710): single-stranded DNA-binding protein [K03111]
recF (THMIRHAT_00030): DNA replication and repair protein RecF [K03629]
recO (THMIRHAT_12220): DNA repair protein RecO [K03584]
recR (THMIRHAT_18590): recombination protein RecR [K06187]
recA (THMIRHAT_10640): protein RecA [K03553]
polA (THMIRHAT_00260): DNA polymerase I [K02335; EC 2.7.7.7]
ruvA (THMIRHAT_14930): Holliday junction ATP-dependent DNA helicase RuvA [K03550]
ruvB (THMIRHAT_14920): Holliday junction ATP-dependent DNA helicase RuvB [K03551; EC 5.6.2.4]
ruvC (THMIRHAT_14940): crossover junction endodeoxyribonuclease RuvC [K01159; EC 3.1.21.10]
recG (THMIRHAT_01550): ATP-dependent DNA helicase RecG [K03655; EC 5.6.2.4]
dnaE (THMIRHAT_12490): DNA-directed DNA polymerase [K02337; EC 2.7.7.7]
dnaN (THMIRHAT_00020): DNA polymerase III subunit beta [K02338; EC 2.7.7.7]
dnaZX (THMIRHAT_18610): DNA polymerase III subunit gamma/tau [K02343; EC 2.7.7.7]
holA (THMIRHAT_18360): DNA polymerase III subunit delta [K02340; EC 2.7.7.7]
holB (THMIRHAT_15500): DNA polymerase III subunit delta' [K02341; EC 2.7.7.7]
THMIRHAT_03930: hypothetical protein [K02342; EC 2.7.7.7]
THMIRHAT_05000: DNA polymerase III subunit epsilon [K02342; EC 2.7.7.7]
THMIRHAT_11850: hypothetical protein [K02342; EC 2.7.7.7]
THMIRHAT_13520: 3'-5' exonuclease [K02342; EC 2.7.7.7]
dnaQ (THMIRHAT_16620): DNA polymerase III subunit epsilon [K02342; EC 2.7.7.7]
holC (THMIRHAT_05230): DNA polymerase III subunit chi [K02339; EC 2.7.7.7]
priA (THMIRHAT_01930): primosomal protein N' [K04066; EC 5.6.2.4]

This pathway is Homologous recombination - Thiosulfativibrio zosterae.
KEGG pathway tzo03440
Class: Genetic Information Processing > Replication and repair
